3,4',5-trihydroxystilbene biosynthesis in Actinidia chinensis var. chinensis

Class: Phytoalexin biosynthesis. Proteins placed by automatic annotation (unreviewed entries).

Sub-pathway: 3,4',5-trihydroxystilbene from trans-4-coumarate
Step 1 of 2: 4-coumarate--CoA ligase (EC 6.2.1.12). Genes: CEY00_Acc18560 (A0A2R6QHW0)
  (E)-4-coumarate + ATP + CoA = (E)-4-coumaroyl-CoA + AMP + diphosphate [RHEA:19641]
Step 1 of 2: 4-coumarate--CoA ligase (EC 6.2.1.12). Genes: CEY00_Acc29585 (A0A2R6PE01), CEY00_Acc17942 (A0A2R6QG67)
  (E)-4-coumarate + ATP + CoA = (E)-4-coumaroyl-CoA + AMP + diphosphate [RHEA:19641]
  (E)-4-coumaroyl-AMP + CoA = (E)-4-coumaroyl-CoA + AMP + H(+) [RHEA:72423]
  (E)-4-coumarate + ATP + H(+) = (E)-4-coumaroyl-AMP + diphosphate [RHEA:72419]

Not placed at a step:
Member: long-chain-fatty-acid--CoA ligase (EC 6.2.1.3). Genes: CEY00_Acc31529 (A0A2R6P5K4), CEY00_Acc28782 (A0A2R6PHU0), CEY00_Acc27303 (A0A2R6PK50), CEY00_Acc19781 (A0A2R6Q7Q6), CEY00_Acc19701 (A0A2R6QD63), CEY00_Acc17262 (A0A2R6QL58), CEY00_Acc15588 (A0A2R6QN27), CEY00_Acc11520 (A0A2R6R3U0), CEY00_Acc07003 (A0A2R6RH95)
  a long-chain fatty acid + ATP + CoA = a long-chain fatty acyl-CoA + AMP + diphosphate [RHEA:15421]
Member: acetate--CoA ligase (EC 6.2.1.1). Genes: CEY00_Acc04363 (A0A2R6RVC3)
  acetate + ATP + CoA = acetyl-CoA + AMP + diphosphate [RHEA:23176]
Other members. Genes: CEY00_Acc32737 (A0A2R6P3T5), CEY00_Acc31530 (A0A2R6P5K9), CEY00_Acc32484 (A0A2R6P879), CEY00_Acc29710 (A0A2R6PDP4), CEY00_Acc30459 (A0A2R6PG30), CEY00_Acc28781 (A0A2R6PHT4), CEY00_Acc28063 (A0A2R6PM92), CEY00_Acc25973 (A0A2R6PQ80), CEY00_Acc21870 (A0A2R6PRQ6), CEY00_Acc24655 (A0A2R6PWG1), CEY00_Acc25395 (A0A2R6PYN7), CEY00_Acc23502 (A0A2R6PZD6), CEY00_Acc24232 (A0A2R6Q1I4), CEY00_Acc24326 (A0A2R6Q1T6), CEY00_Acc24328 (A0A2R6Q1U1), CEY00_Acc24394 (A0A2R6Q203), CEY00_Acc21012 (A0A2R6Q5R7), CEY00_Acc20921 (A0A2R6QAZ3), CEY00_Acc19169 (A0A2R6QEA7), CEY00_Acc17770 (A0A2R6QFM7), CEY00_Acc01331 (A0A2R6QPN2), CEY00_Acc15094 (A0A2R6QTX3), CEY00_Acc13570 (A0A2R6QWE6), CEY00_Acc11955 (A0A2R6QXP6), CEY00_Acc10478 (A0A2R6R603), CEY00_Acc08782 (A0A2R6R8Q5), CEY00_Acc07720 (A0A2R6RD02), CEY00_Acc05264 (A0A2R6RIV9), CEY00_Acc05331 (A0A2R6RJ95), CEY00_Acc05306 (A0A2R6RJB6), CEY00_Acc05305 (A0A2R6RJC1), CEY00_Acc02557 (A0A2R6RQD5), CEY00_Acc02556 (A0A2R6RQH5), CEY00_Acc03459 (A0A2R6RSR9), CEY00_Acc00131 (A0A2R6S048), CEY00_Acc01138 (A0A2R6S2V6)
